KBase model GCF_000017225.1: Riboflavin metabolism
Organism: Methanococcus maripaludis C7
9 reactions and 5 genes.
The model file names no subsystems; reactions are grouped by the subsystem or pathway that their identifiers have in BiGG, VMH, KEGG or MetaCyc, so a group may be only a fragment of its pathway.

reaction | equation | compartment | EC | gene rule | PMID
D-ribulose 5-phosphate formate-lyase (L-3,4-dihydroxybutan-2-one 4-phosphate-forming) | D-Ribulose5-phosphate -> Formate + H+ + 3-4-dihydroxy-2-butanone4-phosphate | cytosol | 4.1.99.12 | MMARC7_RS06130 | -
5-amino-6-(D-ribitylamino)uracil butanedionetransferase | 4--1-D-Ribitylamino-5-aminouracil + 3-4-dihydroxy-2-butanone4-phosphate <-> 2 H2O + Phosphate + H+ + 6-7-Dimethyl-8--1-D-ribityllumazine | cytosol | 2.5.1.78 | MMARC7_RS05390 | -
6,7-Dimethyl-8-(1-D-ribityl)lumazine:6,7-dimethyl-8-(1-D-ribityl)lumazine 2,3-butanediyltransferase | H+ + 2 6-7-Dimethyl-8--1-D-ribityllumazine -> Riboflavin + 4--1-D-Ribitylamino-5-aminouracil | cytosol | 2.5.1.9 | MMARC7_RS06120 | -
ATP:riboflavin 5'-phosphotransferase | ATP + Riboflavin -> ADP + FMN + H+ | cytosol | 2.7.1.26 | - | -
FAD nucleotidohydrolase | AMP + FMN + 2 H+ -> H2O + FAD | cytosol | 3.6.1.18, 3.6.1.9 | - | -
5-amino-6-(5-phosphoribitylamino)uracil:NADP+ 1'-oxidoreductase | NADP + 5-Amino-6--5-phosphoribitylaminouracil <-> NADPH + H+ + 5-Amino-6--5-phosphoribosylaminouracil | cytosol | 1.1.1.193 | MMARC7_RS03025 | -
pyrimidine phosphatase | H2O + 5-Amino-6--5-phosphoribitylaminouracil -> Phosphate + 4--1-D-Ribitylamino-5-aminouracil | cytosol | 3.1.3.-, 3.1.3.104 | - | -
GTP 7,8-8,9-dihydrolase (diphosphate-forming) | 3 H2O + GTP -> PPi + Formate + 3 H+ + 2,5-Diamino-6-(5'-phosphoribosylamino)-4-pyrimidineone | cytosol | 3.5.4.25 | - | -
2,5-Diamino-6-hydroxy-4-(5-phosphoribosylamino)-pyrimidine 2-aminohydrolase | H2O + H+ + 2,5-Diamino-6-(5'-phosphoribosylamino)-4-pyrimidineone -> NH3 + 5-Amino-6--5-phosphoribosylaminouracil | cytosol | 3.5.4.26 | MMARC7_RS03025 or MMARC7_RS03180 | -

Genes: MMARC7_RS06130, MMARC7_RS05390, MMARC7_RS06120, MMARC7_RS03025, MMARC7_RS03180